LPS lipid A biosynthesis in Lactovum miscens

Class: Bacterial outer membrane biogenesis. Proteins placed by automatic annotation (unreviewed entries).

Member: glucosamine-1-phosphate N-acetyltransferase (EC 2.3.1.157); UDP-N-acetylglucosamine diphosphorylase (EC 2.7.7.23). Genes: glmU (HNQ37_001443, A0A841CAE0)
  alpha-D-glucosamine 1-phosphate + acetyl-CoA = N-acetyl-alpha-D-glucosamine 1-phosphate + CoA + H(+) [RHEA:13725]
  N-acetyl-alpha-D-glucosamine 1-phosphate + UTP + H(+) = UDP-N-acetyl-alpha-D-glucosamine + diphosphate [RHEA:13509]
